Organism: Oryza sativa ssp. indica
Source: MapMan bin assignment (PLAZA 5.0)

Genes assigned to this bin (8):
OsR498G1018801700.01, OsR498G0204866500.01, OsR498G1120148800.01, OsR498G1018801900.01, OsR498G0305667700.01, OsR498G0715021700.01, OsR498G0611724500.01, OsR498G1119464000.01

MapMan bin: Cell cycle organisation > DNA replication > telomere replication > telomeric dsDNA-binding protein
Identifier: 13.2.5.3
Parent bin: Cell cycle organisation > DNA replication > telomere replication
